L-isoleucine biosynthesis in Streptomyces diastatochromogenes

Class: Amino-acid biosynthesis. Proteins placed by automatic annotation (unreviewed entries).

Sub-pathway: 2-oxobutanoate from pyruvate
Step 1 of 3: (R)-citramalate synthase (EC 2.3.3.21). Genes: BEK98_33175 (A0A233S521)
  pyruvate + acetyl-CoA + H2O = (3R)-citramalate + CoA + H(+) [RHEA:19045]

Sub-pathway: L-isoleucine from 2-oxobutanoate
Step 1 of 4: acetolactate synthase (EC 2.2.1.6). Genes: BEK98_33290 (A0A233S525), BEK98_33295 (A0A233S5A6)
  2 pyruvate + H(+) = (2S)-2-acetolactate + CO2 [RHEA:25249]
Step 2 of 4: ketol-acid reductoisomerase (NADP(+)) (EC 1.1.1.86); ketol-acid reductoisomerase [NAD(P)(+)] (EC 1.1.1.383). Genes: ilvC (BEK98_33285, A0A233S544)
  (2R)-2,3-dihydroxy-3-methylbutanoate + NADP(+) = (2S)-2-acetolactate + NADPH + H(+) [RHEA:22068]
  (2R,3R)-2,3-dihydroxy-3-methylpentanoate + NADP(+) = (S)-2-ethyl-2-hydroxy-3-oxobutanoate + NADPH + H(+) [RHEA:13493]
Step 3 of 4: dihydroxy-acid dehydratase (EC 4.2.1.9). Genes: ilvD (BEK98_21200, A0A233SD85)
  (2R)-2,3-dihydroxy-3-methylbutanoate = 3-methyl-2-oxobutanoate + H2O [RHEA:24809]
  (2R,3R)-2,3-dihydroxy-3-methylpentanoate = (S)-3-methyl-2-oxopentanoate + H2O [RHEA:27694]
Step 4 of 4: branched-chain-amino-acid transaminase (EC 2.6.1.42). Genes: BEK98_33205 (A0A233S530)
  L-leucine + 2-oxoglutarate = 4-methyl-2-oxopentanoate + L-glutamate [RHEA:18321]
  L-valine + 2-oxoglutarate = 3-methyl-2-oxobutanoate + L-glutamate [RHEA:24813]
  L-isoleucine + 2-oxoglutarate = (S)-3-methyl-2-oxopentanoate + L-glutamate [RHEA:24801]
